AMP biosynthesis via salvage pathway in Pediococcus argentinicus

Class: Purine metabolism. Proteins placed by automatic annotation (unreviewed entries).

Sub-pathway: AMP from ADP
Step 1 of 1: adenylate kinase (EC 2.7.4.3). Genes: adk (IV88_GL001137, A0A0R2NEH1)
  AMP + ATP = 2 ADP [RHEA:12973]

Sub-pathway: AMP from adenine
Step 1 of 1: adenine phosphoribosyltransferase (EC 2.4.2.7). Genes: apt (IV88_GL001702, A0A0R2NIL7)
  AMP + diphosphate = 5-phospho-alpha-D-ribose 1-diphosphate + adenine [RHEA:16609]
